Purine nucleoside salvage in Clostridium butyricum E4 str. BoNT E BL5262

Class: Purine metabolism. Proteins placed by automatic annotation (unreviewed entries).

Member: purine-nucleoside phosphorylase (EC 2.4.2.1). Genes: CLP_1105 (C4IKI2)
  a purine 2'-deoxy-D-ribonucleoside + phosphate = a purine nucleobase + 2-deoxy-alpha-D-ribose 1-phosphate [RHEA:36431]
